GDF9
Organism: Sus scrofa

Receptors in cell-cell communication lists:
1. ACVRL1: listed by ConnectomeDB2025; inferred from the human pair; PMID 14684852
2. BMPR2: listed by ConnectomeDB2025; inferred from the human pair; PMID 12135884
3. TGFBR1 (TGF-beta receptor type-1): listed by ConnectomeDB2025; inferred from the human pair; PMID 14684852